A KEGG organism pathway
Organism: Zonotrichia leucophrys gambelii (white-crowned sparrow) (Eukaryotes > Animals > Birds > Passeriformes)
The steps and any description are KEGG's general ones. This genome's genes are matched to them by orthology.
Only part of this genome's gene assignments is listed here.

Interactions and regulation (reference wiring, genes placed by orthology)
CDH1 activates CTNNB1.
CTNNB1 is linked to CTNNA2/CTNNA3/CTNNA1 and ARHGAP10 (relation type not given).
ARHGAP10 activates ACTB/ACTG1/135452482 [ACTB_G1].
CBL ubiquitinates MET.
MET phosphorylates GAB1.
GAB1 activates PIK3R3 group (PIK3R3, PIK3R2, PIK3R1, PIK3CA, PIK3CB, PIK3CD) and CRKL/CRK.
PIK3R3 group activates CDC42.
CDC42 activates WASL.
WASL activates ACTR2 group (ACTR2, ACTR3B, ACTR3, ARPC5, ARPC5L, ARPC4, ARPC3, ARPC1B, ARPC1A, ARPC2).
ACTR2 group activates ACTB/ACTG1/135452482 [ACTB_G1].
CRKL/CRK activates DOCK1.
DOCK1 activates RAC1.
RAC1 activates WASF1/WASF2.
WASF1/WASF2 activates ACTR2 group.
SRC activates CTTN/135442877 [CTTN] and PTK2.
CTTN/135442877 [CTTN] activates DNM3/DNM1/DNM2.
PTK2 activates BCAR1.
BCAR1 phosphorylates PXN.
PXN activates ACTB/ACTG1/135452482 [ACTB_G1].
FN1 activates ITGA5/ITGB1.
ITGA5/ITGB1 activates ILK.
ILK phosphorylates PXN.
ARHGEF26 activates RHOG/135447928 [RHOG].
RHOG/135447928 [RHOG] activates ELMO1/ELMO2/ELMO3.
ELMO1/ELMO2/ELMO3 activates DOCK1.
RHOA activates ACTB/ACTG1/135452482 [ACTB_G1].
VCL activates ACTB/ACTG1/135452482 [ACTB_G1].

Genes
PIK3CA (135451442): phosphatidylinositol-4,5-bisphosphate 3-kinase catalytic subunit alpha/beta/delta [K00922; EC 2.7.1.153]
PIK3CB (135451673): phosphatidylinositol-4,5-bisphosphate 3-kinase catalytic subunit alpha/beta/delta [K00922; EC 2.7.1.153]
PIK3CD (135456710): phosphatidylinositol-4,5-bisphosphate 3-kinase catalytic subunit alpha/beta/delta [K00922; EC 2.7.1.153]
DNM3 (135451205): dynamin 1/3 [K01528; EC 3.6.5.5]
DNM1 (135455141): dynamin 1/3 [K01528; EC 3.6.5.5]
CTNNB1 (135443935): catenin beta 1 [K02105]
PIK3R3 (135451300): phosphoinositide-3-kinase regulatory subunit alpha/beta/delta [K02649]
PIK3R2 (135458779): phosphoinositide-3-kinase regulatory subunit alpha/beta/delta [K02649]
PIK3R1 (135459365): phosphoinositide-3-kinase regulatory subunit alpha/beta/delta [K02649]
RAC1 (135454243): Ras-related C3 botulinum toxin substrate 1 [K04392]
CDC42 (135456664): cell division control protein 42 homolog isoform X1 [K04393]
CRKL (135454521): C-crk adapter molecule crk [K04438]
CRK (135455719): C-crk adapter molecule crk [K04438]
RHOA (135453058): Ras homolog gene family, member A [K04513]
CLTA (135460158): clathrin light chain A [K04644]
CLTB (135453852): clathrin light chain B [K04645]
CLTCL1 (135454722): clathrin heavy chain [K04646]
CLTC (135455965): clathrin heavy chain [K04646]
CBL (135457552): E3 ubiquitin-protein ligase CBL [K04707; EC 2.3.2.27]
MET (135442645): proto-oncogene tyrosine-protein kinase Met [K05099; EC 2.7.10.1]
CDH1 (135452657): cadherin-1 [K05689]
CTNNA2 (135447150): catenin alpha [K05691]
CTNNA3 (135449447): catenin alpha [K05691]
CTNNA1 (135453494): catenin alpha [K05691]
135452482: actin, cytoplasmic type 5 [K05692]
ACTB (135454020): actin, cytoplasmic 1 [K05692]
ACTG1 (135455341): actin, cytoplasmic 2 [K05692]
VCL (135449721): vinculin [K05700]
SRC (135456093): tyrosine-protein kinase Src [K05704; EC 2.7.10.2]
FN1 (135450017): fibronectin 1 [K05717]
ITGB1 (135443615): integrin beta 1 [K05719]
PTK2 (135444691): focal adhesion kinase 1 [K05725; EC 2.7.10.2]
BCAR1 (135452676): breast cancer anti-estrogen resistance 1 [K05726]
WASF2 (135457204): WAS protein family, member 2 [K05748]
WASF1 (135445433): WAS protein family, member 1 [K05753]
ARPC5 (135451227): actin related protein 2/3 complex, subunit 5 [K05754]
ARPC5L (135454948): actin related protein 2/3 complex, subunit 5 [K05754]
ARPC4 (135453306): actin related protein 2/3 complex, subunit 4 [K05755]
ARPC3 (135454705): actin related protein 2/3 complex, subunit 3 [K05756]
ARPC1B (135454047): actin related protein 2/3 complex, subunit 1A/1B [K05757]
ARPC1A (135454224): actin related protein 2/3 complex, subunit 1A/1B [K05757]
ARPC2 (135450708): actin related protein 2/3 complex, subunit 2 [K05758]
PXN (135454431): paxillin [K05760]
135442877: cortactin [K06106]
CTTN (135449041): cortactin [K06106]
ILK (135444015): integrin-linked protein kinase [K06272; EC 2.7.11.1]
CAV1 (135442643): caveolin 1 [K06278]
SHC1 (135457930): SHC-transforming protein 1 [K06279]
ITGA5 (135459063): integrin alpha 5 [K06484]
RHOG (135443914): Ras homolog gene family, member G [K07863]
135447928: Ras homolog gene family, member G [K07863]
GAB1 (135446857): GRB2-associated-binding protein 1 [K09593]
ELMO1 (135443969): engulfment and cell motility protein 1 [K12366]
CAV2 (135457771): caveolin 2 [K12958]
CAV3 (135453148): caveolin 3 [K12959]
DOCK1 (135449750): dedicator of cytokinesis protein 1 [K13708]
MAD2L2 (135456749): mitotic spindle assembly checkpoint protein MAD2B [K13728]
ARHGAP10 (135446833): Rho GTPase-activating protein 10 [K13736]
CD2AP (135445409): CD2-associated protein [K13738]
ARHGEF26 (135451615): Rho guanine nucleotide exchange factor 26 [K13744]
SEPTIN3 (135442462): septin 3/9/12 [K16938]
SEPTIN12 (135453923): septin 3/9/12 [K16938]
SEPTIN9 (135455275): septin 3/9/12 [K16938]
SEPTIN11 (135446430): septin 6/8/11 [K16939]
SEPTIN6 (135447564): septin 6/8/11 [K16939]
SEPTIN8 (135453741): septin 6/8/11 [K16939]
SEPTIN2 (135451710): septin 2 [K16942]
135454405: septin 2 [K16942]
ACTR2 (135445956): actin-related protein 2 [K17260]
SHC2 (135458912): SHC-transforming protein 2 [K17447]
SHC3 (135459293): SHC-transforming protein 3 [K17448]
SHC4 (135452305): SHC-transforming protein 4 [K17449]
ACTR3B (135443574): actin-related protein 3 [K18584]
ACTR3 (135450382): actin-related protein 3 [K18584]
ELMO2 (135456437): engulfment and cell motility protein 2 [K18985]
ELMO3 (135452959): engulfment and cell motility protein 3 [K19241]
DNM2 (135460445): dynamin 2 [K23484; EC 3.6.5.5]
WASL (135442667): neural Wiskott-Aldrich syndrome protein [K23612]

Name of this pathway: Bacterial invasion of epithelial cells - Zonotrichia leucophrys gambelii (white-crowned sparrow)
KEGG pathway zle05100
Class: Human Diseases > Infectious disease: bacterial
